L-rhamnose metabolism in Sphaerotilus mobilis

Class: Carbohydrate metabolism. Proteins placed by automatic annotation (unreviewed entries).

Member: L-rhamnose mutarotase (EC 5.1.3.32). Genes: rhaM (EV685_1532, A0A4Q7LQN0)
  alpha-L-rhamnose = beta-L-rhamnose [RHEA:25584]
